Organism: Homo sapiens

Components:
1. TSPYL6 (Testis-specific Y-encoded-like protein 6, UniProt Q8N831)
2. RRBP1 (Ribosome-binding protein 1, UniProt Q9P2E9)
3. KDM5B (Lysine-specific demethylase 5B, UniProt Q9UGL1)

hu.MAP: huMAP3_09337.1
Evidence: machine learning method evidence used in automatic assertion (ECO:0008004)

Complex: Predicted complex KDM5B-RRBP1-TSPYL6
Complex Portal accession: CPX-15210